MapMan bin: Photosynthesis > photorespiration > hydroxypyruvate reductase activities > non-peroxisomal hydroxypyruvate reductase (HPR)
Species: Setaria viridis
Database: MapMan bin assignment (PLAZA 5.0)
Identifier: 1.3.6.2
Parent bin: Photosynthesis > photorespiration > hydroxypyruvate reductase activities

Genes assigned to this bin (8):
- LOC117856128 (NDR1/HIN1-like protein 13)
- LOC117862461 (glyoxylate/hydroxypyruvate reductase HPR3)
- LOC117862546 (glyoxylate/hydroxypyruvate reductase HPR3)
- LOC117862547 (glyoxylate/hydroxypyruvate reductase HPR3)
- LOC117862737 (glyoxylate/hydroxypyruvate reductase HPR3)
- LOC117863648 (glyoxylate/hydroxypyruvate reductase HPR3)
- Sevir.5G009300
- Sevir.9G252000
